Organism: Ceyx cyanopectus. Proteins placed by automatic annotation (unreviewed entries).

Sub-pathway: 7,8-dihydroneopterin triphosphate from GTP
Step 1 of 1: GTP cyclohydrolase I (EC 3.5.4.16). Genes: Gch1 (CEYCYA_R04935, A0A7L4N307)
  GTP + H2O = 7,8-dihydroneopterin 3'-triphosphate + formate + H(+) [RHEA:17473]

Pathway: 7,8-dihydroneopterin triphosphate biosynthesis (cofactor biosynthesis) in Ceyx cyanopectus.
